A KEGG organism pathway
Organism: Pituophis catenifer annectens (San Diego gophersnake) (Eukaryotes > Animals > Reptiles > Squamata)
Genes are placed on KEGG's reference pathway by orthology. The organism may not use every step.

[Interactions and regulation (reference wiring, genes placed by orthology)]
- 1-Acyl-sn-glycerol 3-phosphate activates LPAR1 group (LPAR1, LPAR2, LPAR4, LPAR5, 139308350 [LPAR1], 139315137 [LPAR4]).
- LPAR1 group activates GNA12/GNA13/139327005 [GNA13].
- GNA12/GNA13/139327005 [GNA13] activates ARHGEF1/ARHGEF12.
- ARHGEF1/ARHGEF12 activates RHOA/139312876 [RHOA].
- RHOA/139312876 [RHOA] activates ROCK1/ROCK2 and DIAPH1/DIAPH2.
- RHOA/139312876 [RHOA] inhibits RAC1/RAC2/RAC3.
- RAC1/RAC2/RAC3 activates IQGAP1/IQGAP2/IQGAP3, BAIAP2 and PAK1 group (PAK1, PAK2, PAK3, PAK4, PAK5, PAK6).
- RAC1/RAC2/RAC3 inhibits the complex of ABI2 + NCKAP1L/NCKAP1 + CYFIP2/CYFIP1.
- PAK1 group phosphorylates ARHGEF6/ARHGEF7 and LIMK1/LIMK2.
- PAK1 group inhibits MYLK4/MYLK/MYLK3 by phosphorylation.
- ARHGEF6/ARHGEF7 inhibits ARHGEF1/ARHGEF12.
- ARHGEF6/ARHGEF7 activates RAC1/RAC2/RAC3.
- MYLK4/MYLK/MYLK3 phosphorylates MYL2 group (MYL2, MYL5, MYL7, MYL9, MYL10, MYL12B, MYL11).
- LIMK1/LIMK2 inhibits CFL2/CFL1 by phosphorylation.
- The complex of ABI2 + NCKAP1L/NCKAP1 + CYFIP2/CYFIP1 inhibits the complex of WASF1 + BRK1.
- The complex of WASF1 + BRK1 activates ACTR2 group (ACTR2, ACTR3, ARPC1B, ARPC1A, ARPC2, ARPC3, ARPC4, ARPC5, ARPC5L).
- BAIAP2 activates WASF2.
- WASF2 activates ACTR2 group.
- ROCK1/ROCK2 activates MYL2 group.
- ROCK1/ROCK2 phosphorylates SLC9A1, PIP5K1C group (PIP5K1C, PIP5K1B, PIP4K2C, PIKFYVE, 139322365 [PIP5K], 139317411 [PIP4K2]) and LIMK1/LIMK2.
- ROCK1/ROCK2 inhibits PPP1CB group (PPP1CB, PPP1CC, PPP1CA, PPP1R12A, PPP1R12B) by phosphorylation.
- PIP5K1C group is linked to VCL and ACTN1/ACTN4 via 1-Phosphatidyl-D-myo-inositol 4,5-bisphosphate/1-Phosphatidyl-1D-myo-inositol 3,4-bisphosphate.
- SLC9A1 activates EZR/RDX/MSN.
- PPP1CB group inhibits MYL2 group by dephosphorylation.
- DIAPH1/DIAPH2 activates PFN4 group (PFN4, PFN2, PFN3, PFN1).
- CXCL12/139320643 [CXCL12] activates CXCR4.
- CXCR4 activates GNA12/GNA13/139327005 [GNA13].
- F2 activates F2R/139310392 [F2R].
- F2R/139310392 [F2R] activates GNA12/GNA13/139327005 [GNA13].
- INS activates INSRR group (INSRR, FGFR1, FGFR2, FGFR3, FGFR4, PDGFRA, PDGFRB).
- INSRR group activates SOS1/SOS2.
- SOS1/SOS2 activates HRAS group (HRAS, KRAS, NRAS, RRAS2, MRAS).
- HRAS group activates ARAF group (ARAF, BRAF, RAF1, MOS), PIK3CA group (PIK3CA, PIK3CB, PIK3CD, PIK3R1, PIK3R3, PIK3R2, 139324886 [PIK3CA_B_D]) and ARHGEF6.
- ARAF group phosphorylates MAP2K1/139317575 [MAP2K2].
- MAP2K1/139317575 [MAP2K2] phosphorylates MAPK1/139317529 [ERK].
- MAPK1/139317529 [ERK] inhibits ROCK1/ROCK2 by phosphorylation.
- ARHGEF6 activates RAC1/RAC2/RAC3.
- EGF group (EGF, FGF1, FGF2, FGF22, FGF10, FGF9, FGF8, FGF20, FGF5, FGF16, FGF7, FGF18, FGF4, FGF3, FGF19, FGF23, PDGFA, PDGFB, PDGFD, PDGFC) activates INSRR group.
- FN1 activates ITGA1 group (ITGA1, ITGA2, ITGA4, ITGA5, ITGA6, ITGA7, ITGA10, ITGA11, ITGAV, ITGB2, ITGB4, ITGB5, ITGB6, ITGB7).
- ITGA1 group activates SRC and the complex of CRKL/CRK + BCAR1 + PTK2.
- SRC phosphorylates ARHGAP35.
- ARHGAP35 inhibits RHOA/139312876 [RHOA].
- The complex of CRKL/CRK + BCAR1 + PTK2 activates DOCK1.
- DOCK1 activates RAC1/RAC2/RAC3.
- Acetylcholine activates CHRM2 group (CHRM2, CHRM3, CHRM4, CHRM5, 139308102 [BDKRB2], 139326987 [CHRM2]).
- CHRM2 group activates GNG12.
- GNG12 activates FGD1/FGD3 and PAK1 group.
- FGD1/FGD3 activates CDC42.
- CDC42 activates PAK1 group, IQGAP1/IQGAP2/IQGAP3, DIAPH3 and WASL.
- DIAPH3 activates BAIAP2.
- BAIAP2 activates ENAH.
- WASL activates ACTR2 group.
- KNG1 activates CHRM2 group.
- C5 group (C5, C7, C8A, C8B, C8G, 139313332 [C6], 139311486 [C9]) activates AKT1/AKT2/AKT3.
- AKT1/AKT2/AKT3 activates RGCC/139322693 [RGCC] by phosphorylation.
- RGCC/139322693 [RGCC] activates RHOA/139312876 [RHOA].
- VAV1 group (VAV1, VAV3, VAV2, TIAM1) is linked to PIK3CA group via Phosphatidylinositol-3,4,5-trisphosphate.
- VAV1 group activates RAC1/RAC2/RAC3.
- APC2/APC activates SPATA13/ARHGEF4.
- SPATA13/ARHGEF4 activates RAC1/RAC2/RAC3.
- ACTG1 group (ACTG1, ACTB, 139324148 [ACTB_G1], 139324157 [ACTB_G1], 139324158 [ACTB_G1]) binds ACTR2 group.
- CYRIB/CYRIA/139321073 [CYRI] inhibits RAC1/RAC2/RAC3.
- ACTG1 group binds CFL2/CFL1, PFN4 group and TMSB4X/139309702 [TMSB4].
- SSH1/SSH3 dephosphorylates CFL2/CFL1.
- MYH10/MYH9/139325218 [MYH9s] binds ACTG1 group and MYL2 group.
- VCL is linked to PIP5K1C group via 1-Phosphatidyl-D-myo-inositol 4,5-bisphosphate/1-Phosphatidyl-1D-myo-inositol 3,4-bisphosphate.
- PIP5K1C group inhibits GSN.

[Genes]
- PIP5K1C (139308340): 1-phosphatidylinositol-4-phosphate 5-kinase [K00889; EC 2.7.1.68]
- PIP5K1B (139311205): 1-phosphatidylinositol-4-phosphate 5-kinase [K00889; EC 2.7.1.68]
- 139322365: 1-phosphatidylinositol-4-phosphate 5-kinase [K00889; EC 2.7.1.68]
- MYLK4 (139314821): (RefSeq) myosin light chain kinase family member 4 isoform X1 [K00907; EC 2.7.11.18]
- MYLK (139321433): (RefSeq) myosin light chain kinase, smooth muscle [K00907; EC 2.7.11.18]
- MYLK3 (139323469): (RefSeq) myosin light chain kinase 3 isoform X1 [K00907; EC 2.7.11.18]
- PIP4K2C (139312844): 1-phosphatidylinositol-5-phosphate 4-kinase [K00920; EC 2.7.1.149]
- 139317411: 1-phosphatidylinositol-5-phosphate 4-kinase [K00920; EC 2.7.1.149]
- PIKFYVE (139309086): 1-phosphatidylinositol-3-phosphate 5-kinase [K00921; EC 2.7.1.150]
- PIK3CA (139317859): phosphatidylinositol-4,5-bisphosphate 3-kinase catalytic subunit alpha/beta/delta [K00922; EC 2.7.1.153]
- PIK3CB (139318594): phosphatidylinositol-4,5-bisphosphate 3-kinase catalytic subunit alpha/beta/delta [K00922; EC 2.7.1.153]
- 139324886: phosphatidylinositol-4,5-bisphosphate 3-kinase catalytic subunit alpha/beta/delta [K00922; EC 2.7.1.153]
- PIK3CD (139325942): phosphatidylinositol-4,5-bisphosphate 3-kinase catalytic subunit alpha/beta/delta [K00922; EC 2.7.1.153]
- F2 (139311946): (RefSeq) prothrombin [K01313; EC 3.4.21.5]
- APC2 (139308337): (RefSeq) adenomatous polyposis coli protein 2 [K02085]
- APC (139313244): (RefSeq) adenomatous polyposis coli protein [K02085]
- PIK3R1 (139313302): phosphoinositide-3-kinase regulatory subunit alpha/beta/delta [K02649]
- PIK3R3 (139314074): phosphoinositide-3-kinase regulatory subunit alpha/beta/delta [K02649]
- PIK3R2 (139316574): phosphoinositide-3-kinase regulatory subunit alpha/beta/delta [K02649]
- HRAS (139308756): (RefSeq) GTPase HRas isoform X1 [K02833]
- SOS1 (139308624): son of sevenless [K03099]
- SOS2 (139316385): son of sevenless [K03099]
- KNG1 (139317995): (RefSeq) kininogen-1 [K03898]
- 139310392: coagulation factor II (thrombin) receptor [K03914]
- F2R (139311399): coagulation factor II (thrombin) receptor [K03914]
- 139308102: bradykinin receptor B2 [K03916]
- C5 (139325893): complement component 5 [K03994]
- 139313332: complement component C6-like [K03995]
- C7 (139310404): complement component 7 [K03996]
- C8A (139315210): complement component 8 subunit alpha [K03997]
- C8B (139314008): complement component 8 subunit beta [K03998]
- C8G (139325714): complement component 8 subunit gamma [K03999]
- 139311486: complement component C9-like [K04000]
- CHRM2 (139319647): muscarinic acetylcholine receptor M2 [K04130]
- 139326987: muscarinic acetylcholine receptor M2 [K04130]
- CHRM3 (139321811): muscarinic acetylcholine receptor M3 [K04131]
- CHRM4 (139307883): muscarinic acetylcholine receptor M4 [K04132]
- CHRM5 (139307981): muscarinic acetylcholine receptor M5 [K04133]
- CXCR4 (139327254): C-X-C chemokine receptor type 4 [K04189]
- 139315137: lysophosphatidic acid receptor 4 [K04275]
- LPAR4 (139322642): lysophosphatidic acid receptor 4 [K04275]
- 139308350: lysophosphatidic acid receptor 1 [K04289]
- LPAR1 (139311147): lysophosphatidic acid receptor 1 [K04289]
- LPAR2 (139310804): lysophosphatidic acid receptor 2 [K04291]
- GNA12 (139325184): (RefSeq) guanine nucleotide-binding protein subunit alpha-12 [K04346]
- GNG12 (139313975): (RefSeq) guanine nucleotide-binding protein G(I)\/G(S)\/G(O) subunit gamma-12 [K04347]
- EGF (139320260): epidermal growth factor [K04357]
- FGF22 (139308276): fibroblast growth factor [K04358]
- FGF10 (139311469): fibroblast growth factor [K04358]
- FGF9 (139317013): fibroblast growth factor [K04358]
- FGF8 (139318259): fibroblast growth factor [K04358]
- FGF20 (139320432): fibroblast growth factor [K04358]
- FGF5 (139320462): fibroblast growth factor [K04358]
- FGF16 (139322690): fibroblast growth factor [K04358]
- FGF7 (139324061): fibroblast growth factor [K04358]
- FGF18 (139326053): fibroblast growth factor [K04358]
- FGF4 (139327673): fibroblast growth factor [K04358]
- FGF3 (139327674): fibroblast growth factor [K04358]
- PDGFA (139325464): platelet-derived growth factor subunit A [K04359]
- FGFR1 (139323161): (RefSeq) fibroblast growth factor receptor 1 isoform X1 [K04362; EC 2.7.10.1]
- PDGFRA (139320570): (RefSeq) platelet-derived growth factor receptor alpha [K04363; EC 2.7.10.1]
- BRAF (139319948): (RefSeq) serine/threonine-protein kinase B-raf isoform X1 [K04365; EC 2.7.11.1]
- RAF1 (139312307): (RefSeq) RAF proto-oncogene serine/threonine-protein kinase isoform X1 [K04366; EC 2.7.11.1]
- MOS (139315803): (RefSeq) proto-oncogene serine/threonine-protein kinase mos [K04367; EC 2.7.11.1]
- MAP2K1 (139323965): (RefSeq) dual specificity mitogen-activated protein kinase kinase 1 [K04368; EC 2.7.12.2]
- 139317575: dual specificity mitogen-activated protein kinase kinase 2 isoform X1 [K04369; EC 2.7.12.2]
- 139317529: mitogen-activated protein kinase 1 isoform X1 [K04371; EC 2.7.11.24]
- MAPK1 (139322247): (RefSeq) mitogen-activated protein kinase 1 [K04371; EC 2.7.11.24]
- RAC1 (139325472): (RefSeq) ras-related C3 botulinum toxin substrate 1 isoform X1 [K04392]
- CDC42 (139326110): (RefSeq) cell division control protein 42 homolog isoform X1 [K04393]
- PAK1 (139317129): (RefSeq) serine/threonine-protein kinase PAK 1 [K04409; EC 2.7.11.1]
- PAK2 (139317787): (RefSeq) serine/threonine-protein kinase PAK 2 [K04410; EC 2.7.11.1]
- CRKL (139322309): C-crk adapter molecule crk [K04438]
- CRK (139326528): C-crk adapter molecule crk [K04438]
- AKT1 (139315828): (RefSeq) RAC-alpha serine/threonine-protein kinase isoform X1 [K04456; EC 2.7.11.1]
- AKT2 (139320907): (RefSeq) RAC-beta serine/threonine-protein kinase isoform X1 [K04456; EC 2.7.11.1]
- AKT3 (139321723): (RefSeq) RAC-gamma serine/threonine-protein kinase [K04456; EC 2.7.11.1]
- RHOA (139312369): (RefSeq) transforming protein RhoA [K04513]
- 139312876: transforming protein RhoA-like [K04513]
- ROCK1 (139314753): (RefSeq) rho-associated protein kinase 1 isoform X1 [K04514; EC 2.7.11.39]
- INS (139327558): insulin [K04526]
- GNA13 (139312711): (RefSeq) guanine nucleotide-binding protein subunit alpha-13 isoform X1 [K04639]
- 139327005: guanine nucleotide-binding protein subunit alpha-13-like [K04639]
- INSRR (139322162): (RefSeq) insulin receptor-related protein [K05086; EC 2.7.10.1]
- PDGFRB (139309693): (RefSeq) platelet-derived growth factor receptor beta [K05089; EC 2.7.10.1]
- FGFR2 (139318328): (RefSeq) fibroblast growth factor receptor 2 isoform X1 [K05093; EC 2.7.10.1]
- FGFR3 (139316521): (RefSeq) fibroblast growth factor receptor 3 isoform X1 [K05094; EC 2.7.10.1]
- FGFR4 (139312403): (RefSeq) fibroblast growth factor receptor 4 isoform X1 [K05095; EC 2.7.10.1]
- PDGFD (139317051): platelet derived growth factor C/D [K05450]
- PDGFC (139320287): platelet derived growth factor C/D [K05450]
- BAIAP2 (139310537): BAI1-associated protein 2 [K05627]
- ACTG1 (139312694): (RefSeq) actin, cytoplasmic 2 [K05692]
- 139324148: actin, cytoplasmic type 5-like [K05692]
- 139324157: actin-87E-like isoform X1 [K05692]
- 139324158: actin-87E-like isoform X1 [K05692]
- ACTB (139325348): (RefSeq) actin, cytoplasmic 1 [K05692]
- ACTN1 (139313152): (RefSeq) alpha-actinin-1 isoform X1 [K05699]
- ACTN4 (139321472): (RefSeq) alpha-actinin-4 isoform X1 [K05699]
- VCL (139318130): (RefSeq) vinculin isoform X1 [K05700]
- SRC (139314379): (RefSeq) proto-oncogene tyrosine-protein kinase Src [K05704; EC 2.7.10.2]
- FN1 (139309078): (RefSeq) fibronectin isoform X1 [K05717]
- FGD1 (139310894): FYVE, RhoGEF and PH domain containing 1 [K05720]
- FGD3 (139309551): FYVE, RhoGEF and PH domain containing 3 [K05722]
- PTK2 (139314612): (RefSeq) focal adhesion kinase 1 isoform X1 [K05725; EC 2.7.10.2]
- BCAR1 (139323486): breast cancer anti-estrogen resistance 1 [K05726]
- ARHGEF6 (139322722): Rho guanine nucleotide exchange factor 6 [K05729]
- VAV1 (139312983): guanine nucleotide exchange factor VAV [K05730]
- VAV3 (139313859): guanine nucleotide exchange factor VAV [K05730]
- VAV2 (139325832): guanine nucleotide exchange factor VAV [K05730]
- TIAM1 (139316710): T-lymphoma invasion and metastasis-inducing protein 1 [K05731]
- ARHGAP35 (139321458): glucocorticoid receptor DNA-binding factor 1 [K05732]
- PAK3 (139322801): (RefSeq) serine/threonine-protein kinase PAK 3 isoform X1 [K05733; EC 2.7.11.1]
- PAK4 (139321479): (RefSeq) serine/threonine-protein kinase PAK 4 isoform X1 [K05734; EC 2.7.11.1]
- PAK6 (139307974): (RefSeq) serine/threonine-protein kinase PAK 6 isoform X1 [K05735; EC 2.7.11.1]
- PAK5 (139309006): (RefSeq) serine/threonine-protein kinase PAK 5 isoform X1 [K05736; EC 2.7.11.1]
- DIAPH1 (139314883): diaphanous 1 [K05740]
- DIAPH2 (139322821): diaphanous 2 [K05741]
- SLC9A1 (139321425): solute carrier family 9 (sodium/hydrogen exchanger), member 1 [K05742]
- LIMK1 (139318805): (RefSeq) LIM domain kinase 1 [K05743; EC 2.7.11.1]
- LIMK2 (139321802): (RefSeq) LIM domain kinase 2 isoform X1 [K05744; EC 2.7.11.1]
- DIAPH3 (139317048): diaphanous 3 [K05745]
- ENAH (139308680): enabled [K05746]
- WASF2 (139320869): WAS protein family, member 2 [K05748]
- CYFIP2 (139309671): cytoplasmic FMR1 interacting protein [K05749]
- CYFIP1 (139316586): cytoplasmic FMR1 interacting protein [K05749]
- NCKAP1L (139310773): NCK-associated protein 1 [K05750]
- NCKAP1 (139327154): NCK-associated protein 1 [K05750]
- ABI2 (139309095): abl interactor 2 [K05751]
- BRK1 (139312374): chromosome 3 open reading frame 10 [K05752]
- WASF1 (139323860): WAS protein family, member 1 [K05753]
- ARPC5 (139313810): actin related protein 2/3 complex, subunit 5 [K05754]
- ARPC5L (139326734): actin related protein 2/3 complex, subunit 5 [K05754]
- ARPC4 (139312185): actin related protein 2/3 complex, subunit 4 [K05755]
- ARPC3 (139321729): actin related protein 2/3 complex, subunit 3 [K05756]
- ARPC1B (139325082): actin related protein 2/3 complex, subunit 1A/1B [K05757]
- ARPC1A (139325532): actin related protein 2/3 complex, subunit 1A/1B [K05757]
- ARPC2 (139323671): actin related protein 2/3 complex, subunit 2 [K05758]
- PFN4 (139318373): (RefSeq) profilin-4 [K05759]
- PFN2 (139318650): (RefSeq) profilin-2 [K05759]
- PFN3 (139320738): (RefSeq) profilin-3 [K05759]
- PFN1 (139324966): (RefSeq) profilin-1 [K05759]
- PXN (139322034): paxillin [K05760]
- RDX (139316246): (RefSeq) radixin isoform X1 [K05762]
- MSN (139322826): (RefSeq) moesin [K05763]
- 139309702: thymosin, beta 4 [K05764]
- TMSB4X (139316327): thymosin, beta 4 [K05764]
- CFL2 (139314673): (RefSeq) cofilin-2 [K05765]
- CFL1 (139321804): (RefSeq) cofilin-1 [K05765]
- SSH1 (139321588): protein phosphatase slingshot [K05766; EC 3.1.3.16, 3.1.3.48]
- SSH3 (139327364): protein phosphatase slingshot [K05766; EC 3.1.3.16, 3.1.3.48]
- IQGAP2 (139313289): (RefSeq) ras GTPase-activating-like protein IQGAP2 [K05767]
- IQGAP3 (139321773): (RefSeq) ras GTPase-activating-like protein IQGAP3 isoform X1 [K05767]
- GSN (139325781): (RefSeq) gelsolin isoform X1 [K05768]
- SPATA13 (139316818): Rho guanine nucleotide exchange factor 4/29 [K05769]
- ARHGEF4 (139318066): Rho guanine nucleotide exchange factor 4/29 [K05769]
- PPP1CB (139308693): serine/threonine-protein phosphatase PP1 catalytic subunit [K06269; EC 3.1.3.16]
- PPP1CC (139321565): serine/threonine-protein phosphatase PP1 catalytic subunit [K06269; EC 3.1.3.16]
- PPP1CA (139327316): serine/threonine-protein phosphatase PP1 catalytic subunit [K06269; EC 3.1.3.16]
- PPP1R12A (139319908): protein phosphatase 1 regulatory subunit 12A [K06270]
- ITGB2 (139327059): (RefSeq) integrin beta-2 [K06464]
- ITGA1 (139311461): (RefSeq) integrin alpha-1 [K06480]
- ITGA2 (139310400): (RefSeq) integrin alpha-2 [K06481]
- ITGA4 (139327158): (RefSeq) integrin alpha-4 [K06483]
- ITGA5 (139310770): (RefSeq) integrin alpha-5 [K06484]
- ITGA6 (139327181): (RefSeq) integrin alpha-6 isoform X1 [K06485]
- ITGAV (139315312): (RefSeq) integrin alpha-V [K06487]
- ITGB4 (139310458): (RefSeq) integrin beta-4 [K06525]
- ITGA7 (139312738): (RefSeq) integrin alpha-7 isoform X1 [K06583]
- ITGA10 (139322406): integrin alpha 10 [K06586]
- ITGA11 (139324131): integrin alpha 11 [K06587]
- ITGB5 (139327283): integrin beta 5 [K06588]
- ITGB6 (139327222): (RefSeq) integrin beta-6 [K06589]
- ITGB7 (139310749): (RefSeq) integrin beta-7 [K06590]
- ARHGEF12 (139323254): Rho guanine nucleotide exchange factor 12 [K07532]
- KRAS (139319015): GTPase KRas [K07827]
- NRAS (139314278): (RefSeq) GTPase NRas [K07828]
- RRAS2 (139327597): (RefSeq) ras-related protein R-Ras2 [K07830]
- MRAS (139327303): Ras-related protein M-Ras [K07831]
- RAC2 (139319779): Ras-related C3 botulinum toxin substrate 2 [K07860]
- RAC3 (139310503): Ras-related C3 botulinum toxin substrate 3 [K07861]
- EZR (139308787): (RefSeq) ezrin [K08007]
- LPAR5 (139311035): lysophosphatidic acid receptor 5 [K08390]
- ARAF (139312882): (RefSeq) serine/threonine-protein kinase A-Raf isoform X1 [K08845; EC 2.7.11.1]
- CXCL12 (139316480): C-X-C motif chemokine 12 [K10031]
- 139320643: C-X-C motif chemokine 12 [K10031]
- MYL2 (139322484): myosin regulatory light chain 2 [K10351]
- MYH10 (139312558): (RefSeq) myosin-10 isoform X1 [K10352]
- MYH9 (139319466): (RefSeq) myosin-9 isoform X1 [K10352]
- 139325218: myosin-11 isoform X1 [K10352]
- PPP1R12B (139315372): protein phosphatase 1 regulatory subunit 12B [K12329]
- ARHGEF1 (139321506): Rho guanine nucleotide exchange factor 1 [K12330]
- MYL5 (139311110): myosin regulatory light chain 5 [K12753]
- MYL7 (139323009): myosin regulatory light chain 7 [K12754]
- MYL9 (139315419): (RefSeq) myosin regulatory light polypeptide 9 [K12755]
- MYL10 (139318365): myosin regulatory light chain 10 [K12756]
- MYL12B (139314756): (RefSeq) myosin regulatory light chain 12B isoform X1 [K12757]
- MYL11 (139317339): (RefSeq) myosin regulatory light chain 11 [K12758]
- DOCK1 (139318500): dedicator of cytokinesis protein 1 [K13708]
- ARHGEF7 (139317204): Rho guanine nucleotide exchange factor 7 [K13710]
- IQGAP1 (139324105): (RefSeq) LOW QUALITY PROTEIN: ras GTPase-activating-like protein IQGAP1 [K16848]
- ACTR2 (139309018): (RefSeq) actin-related protein 2 [K17260]
- PDGFB (139319625): platelet-derived growth factor subunit B [K17386]
- ROCK2 (139308966): (RefSeq) rho-associated protein kinase 2 isoform X1 [K17388; EC 2.7.11.39]
- FGF1 (139309734): fibroblast growth factor 1 [K18496]
- FGF2 (139320071): fibroblast growth factor 2 [K18497]
- ACTR3 (139320092): (RefSeq) actin-related protein 3 [K18584]
- FGF23 (139319571): fibroblast growth factor 23 [K22428]
- FGF19 (139327672): fibroblast growth factor 19 [K22603]
- WASL (139319332): neural Wiskott-Aldrich syndrome protein [K23612]
- RGCC (139316473): regulator of cell cycle RGCC [K26108]
- 139322693: regulator of cell cycle RGCC [K26108]
- CYRIB (139315623): CYFIP-related Rac1 interactor [K27976]
- 139321073: CYFIP-related Rac1 interactor [K27976]
- CYRIA (139325639): CYFIP-related Rac1 interactor [K27976]

This pathway is Regulation of actin cytoskeleton - Pituophis catenifer annectens (San Diego gophersnake).
KEGG pathway pcae04810
Class: Cellular Processes > Cell motility
